Organism: Desulfobacter postgatei 2ac9. Proteins placed by automatic annotation (unreviewed entries).

Sub-pathway: CDP-diacylglycerol from sn-glycerol 3-phosphate
Step 1 of 3: glycerol-3-phosphate 1-O-acyltransferase (EC 2.3.1.15). Genes: DespoDRAFT_03471 (I5B6X0)
  sn-glycerol 3-phosphate + an acyl-CoA = a 1-acyl-sn-glycero-3-phosphate + CoA [RHEA:15325]
Step 2 of 3: 1-acylglycerol-3-phosphate O-acyltransferase (EC 2.3.1.51). Genes: DespoDRAFT_02259 (I5B3S1), DespoDRAFT_03278 (I5B6E3)
  a 1-acyl-sn-glycero-3-phosphate + an acyl-CoA = a 1,2-diacyl-sn-glycero-3-phosphate + CoA [RHEA:19709]
Step 3 of 3: phosphatidate cytidylyltransferase (EC 2.7.7.41). Genes: DespoDRAFT_02773 (I5B534)
  a 1,2-diacyl-sn-glycero-3-phosphate + CTP + H(+) = a CDP-1,2-diacyl-sn-glycerol + diphosphate [RHEA:16229]

Pathway: CDP-diacylglycerol biosynthesis (phospholipid metabolism) in Desulfobacter postgatei 2ac9.
